A KEGG organism pathway
Organism: Lysobacter soyae (Prokaryotes > Bacteria > other Gammaproteobacteria > Lysobacter)
Genes are placed on KEGG's reference pathway by orthology. The organism may not use every step.
Only part of this genome's gene assignments is listed here.

Genes:
rpoA (H8L67_03540): DNA-directed RNA polymerase subunit alpha [K03040; EC 2.7.7.6]
rpoB (H8L67_03345): DNA-directed RNA polymerase subunit beta [K03043; EC 2.7.7.6]
rpoC (H8L67_03350): DNA-directed RNA polymerase subunit beta' [K03046; EC 2.7.7.6]
rpoZ (H8L67_02300): DNA-directed RNA polymerase subunit omega [K03060; EC 2.7.7.6]

The pathway described above: RNA polymerase - Lysobacter soyae
KEGG pathway lsy03020
Class: Genetic Information Processing > Transcription
